One subsystem of EMBL GEMs Arenimonas malthae CC JY 1, a genome-scale metabolic model of Arenimonas malthae CC JY 1: 7 reactions and 11 genes.
The model file names no subsystems; reactions are grouped by the subsystem or pathway that their identifiers have in BiGG, VMH, KEGG or MetaCyc, so a group may be only a fragment of its pathway.

1. Alanine racemase, EC 5.1.1.1
   L-Alanine ⇌ D-Alanine  (cytosol)
   Genes: WP_043801684.1

2. D-Amino acid dehydrogenase, EC 1.4.99.1
   D-Alanine + FAD + H2O → FADH2 + Ammonium + Pyruvate  (cytosol)
   Genes: WP_043803083.1

3. L-alanine transaminase, EC 2.6.1.2
   2-Oxoglutarate + L-Alanine ⇌ L-Glutamate + Pyruvate  (cytosol)
   Genes: WP_043803843.1

4. Aspartate transaminase, EC 2.6.1.1
   2-Oxoglutarate + L-Aspartate ⇌ L-Glutamate + Oxaloacetate  (cytosol)
   Genes: WP_043803843.1 or WP_043804495.1 or WP_043805365.1

5. L-asparaginase, EC 3.5.1.38
   L-Asparagine + H2O → L-Aspartate + Ammonium  (cytosol)
   Genes: WP_043800269.1 or WP_043803656.1 or WP_043805230.1

6. Asparagine synthase (glutamine-hydrolysing), EC 6.3.5.4
   L-Aspartate + ATP + L-Glutamine + H2O → AMP + L-Asparagine + L-Glutamate + H+ + Diphosphate  (cytosol)
   Genes: WP_043804372.1 or WP_084062912.1

7. L-aspartate oxidase, EC 1.4.3.2
   L-Aspartate + H2O + O2 → Hydrogen peroxide + Ammonium + Oxaloacetate  (cytosol)
   Genes: WP_043805151.1

Genes: WP_043801684.1, WP_043803843.1, WP_043800269.1, WP_043803656.1, WP_043805230.1, WP_043804372.1, WP_084062912.1, WP_043805151.1, WP_043804495.1, WP_043805365.1, WP_043803083.1

Subsystem: Alanine and Aspartate Metabolism